EMBL GEMs Nocardiopsis sinuspersici UTMC102: Transport, extracellular
Organism: Nocardiopsis sinuspersici UTMC102
40 reactions and 26 genes.
The model file names no subsystems; reactions are grouped by the subsystem or pathway that their identifiers have in BiGG, VMH, KEGG or MetaCyc, so a group may be only a fragment of its pathway.

1. 4 aminobutyrate reversible transport in via proton symport
   4-Aminobutanoate [extracellular space] + H+ [extracellular space] ⇌ 4-Aminobutanoate [cytosol] + H+ [cytosol]
   Genes: WP_077690207.1

2. Acetoacetate transport via proton symport
   Acetoacetate [extracellular space] + H+ [extracellular space] ⇌ Acetoacetate [cytosol] + H+ [cytosol]

3. Acetaldehyde reversible transport
   Acetaldehyde [extracellular space] ⇌ Acetaldehyde [cytosol]
   Genes: none (spontaneous)

4. L alanine reversible transport via proton symport
   L-Alanine [extracellular space] + H+ [extracellular space] ⇌ L-Alanine [cytosol] + H+ [cytosol]
   Genes: WP_077689255.1 or WP_077690818.1

5. Alanine-Sodium symporter
   L-Alanine [extracellular space] + Sodium [extracellular space] → L-Alanine [cytosol] + Sodium [cytosol]
   Genes: WP_077689255.1

6. D arabinose reversible transport
   D Arabinose [extracellular space] ⇌ D Arabinose [cytosol]

7. ARGtiDF
   L-Arginine [extracellular space] ⇌ L-Arginine [cytosol]
   Genes: WP_077691631.1

8. Benzoate transport (diffusion)
   Benzoate [extracellular space] ⇌ Benzoate [cytosol]
   Genes: none (spontaneous)

9. Choline transport via proton symport
   Choline [extracellular space] + H+ [extracellular space] ⇌ Choline [cytosol] + H+ [cytosol]
   Genes: WP_077693671.1

10. CO2 transporter via diffusion
   CO2 [extracellular space] ⇌ CO2 [cytosol]
   Genes: none (spontaneous)

11. Deoxyadenosine transport in via proton symport
   Deoxyadenosine [extracellular space] + H+ [extracellular space] → Deoxyadenosine [cytosol] + H+ [cytosol]
   Genes: WP_077689384.1

12. D lactate transport via proton symport
   H+ [extracellular space] + D-Lactate [extracellular space] ⇌ H+ [cytosol] + D-Lactate [cytosol]
   Genes: WP_077689035.1

13. Deoxyribose transport via ABC system
   ATP [cytosol] + H2O [cytosol] + Deoxyribose [extracellular space] → ADP [cytosol] + H+ [cytosol] + Phosphate [cytosol] + Deoxyribose [cytosol]

14. Ethanolamine transport via diffusion  extracellular
   Ethanolamine [extracellular space] ⇌ Ethanolamine [cytosol]

15. D-glucose transport in via proton symport
   D-Glucose [extracellular space] + H+ [extracellular space] → D-Glucose [cytosol] + H+ [cytosol]
   Genes: WP_077689680.1

16. Glyceraldehyde facilitated diffusion
   D-Glyceraldehyde [extracellular space] ⇌ D-Glyceraldehyde [cytosol]
   Genes: WP_077691659.1

17. Glycolate transport via proton symport, reversible
   Glycolate [extracellular space] + H+ [extracellular space] ⇌ Glycolate [cytosol] + H+ [cytosol]
   Genes: WP_077689035.1

18. Glycerol transport via channel
   Glycerol [cytosol] ⇌ Glycerol [extracellular space]
   Genes: WP_077691659.1

19. Glycine reversible transport via proton symport
   Glycine [extracellular space] + H+ [extracellular space] ⇌ Glycine [cytosol] + H+ [cytosol]
   Genes: WP_077689255.1

20. Guanosine transport in via proton symport
   Guanosine [extracellular space] + H+ [extracellular space] → Guanosine [cytosol] + H+ [cytosol]
   Genes: WP_077689384.1

21. Guanine reversible transport via proton symport
   Guanine [extracellular space] + H+ [extracellular space] → Guanine [cytosol] + H+ [cytosol]
   Genes: WP_077692118.1

22. H2O transport via diffusion
   H2O [extracellular space] ⇌ H2O [cytosol]
   Genes: none (spontaneous)

23. H2St
   Hydrogen sulfide [extracellular space] ⇌ Hydrogen sulfide [cytosol]
   Genes: none (spontaneous)

24. Hypoxanthine reversible transport via proton symport
   H+ [extracellular space] + Hypoxanthine [extracellular space] → H+ [cytosol] + Hypoxanthine [cytosol]
   Genes: WP_077692118.1

25. Potassium reversible transport  via proton symport
   H+ [extracellular space] + Potassium [extracellular space] → H+ [cytosol] + Potassium [cytosol]
   Genes: WP_077689194.1 or WP_077689954.1 or (WP_077689194.1 and WP_077693456.1)

26. L lactate reversible transport via proton symport
   H+ [extracellular space] + L-Lactate [extracellular space] ⇌ H+ [cytosol] + L-Lactate [cytosol]
   Genes: WP_077689035.1

27. LYStiDF
   L-Lysine [extracellular space] ⇌ L-Lysine [cytosol]
   Genes: WP_077691631.1

28. Maltotetraose transport via ABC system, EC 3.6.3
   ATP [cytosol] + H2O [cytosol] + Maltotetraose [extracellular space] → ADP [cytosol] + H+ [cytosol] + Maltotetraose [cytosol] + Phosphate [cytosol]
   Genes: WP_077689339.1 and WP_077693110.1 and WP_077693381.1

29. Sodium proton antiporter  HNA is 11
   Sodium [cytosol] + H+ [extracellular space] → H+ [cytosol] + Sodium [extracellular space]
   Genes: WP_077691519.1 or WP_077691765.1 or WP_077692980.1 or WP_077692983.1 or WP_077692984.1 or WP_077692985.1

30. Ammonia reversible transport
   Ammonium [extracellular space] ⇌ Ammonium [cytosol]
   Genes: WP_077688936.1 (can also be spontaneous)

31. NO transport (diffusion)
   Nitric oxide [extracellular space] ⇌ Nitric oxide [cytosol]

32. O2 transport  diffusion
   O2 [extracellular space] ⇌ O2 [cytosol]
   Genes: none (spontaneous)

33. Ornithine transport via diffusion
   Ornithine [extracellular space] ⇌ Ornithine [cytosol]
   Genes: WP_077691631.1

34. Phosphate reversible transport via symport
   H+ [extracellular space] + Phosphate [extracellular space] ⇌ H+ [cytosol] + Phosphate [cytosol]
   Genes: WP_077692880.1

35. Pantothenate reversible transport via proton symport
   H+ [extracellular space] + (R)-Pantothenate [extracellular space] ⇌ H+ [cytosol] + (R)-Pantothenate [cytosol]
   Genes: WP_077692080.1

36. L proline reversible transport via proton symport
   H+ [extracellular space] + L-Proline [extracellular space] ⇌ H+ [cytosol] + L-Proline [cytosol]
   Genes: WP_077693736.1

37. Na+/Proline-L symporter
   Sodium [extracellular space] + L-Proline [extracellular space] → Sodium [cytosol] + L-Proline [cytosol]
   Genes: WP_077693736.1

38. Spermidine transport out via proton antiport
   Spermidine [cytosol] + H+ [extracellular space] → H+ [cytosol] + Spermidine [extracellular space]

39. Urea transport via facilitate diffusion
   Urea [extracellular space] ⇌ Urea [cytosol]
   Genes: WP_077691659.1

40. Xanthosine transport in via proton symport
   H+ [extracellular space] + Xanthosine [extracellular space] ⇌ H+ [cytosol] + Xanthosine [cytosol]
   Genes: WP_077689384.1

Genes: WP_077690207.1, WP_077689255.1, WP_077690818.1, WP_077691631.1, WP_077693671.1, WP_077689384.1, WP_077689035.1, WP_077689680.1, WP_077691659.1, WP_077692118.1, WP_077689194.1, WP_077689954.1, WP_077693456.1, WP_077689339.1, WP_077693110.1, WP_077693381.1, WP_077691519.1, WP_077691765.1, WP_077692980.1, WP_077692983.1, WP_077692984.1, WP_077692985.1, WP_077688936.1, WP_077692880.1, WP_077692080.1, WP_077693736.1